Organism: Durio zibethinus
Source: MapMan bin assignment (PLAZA 5.0)

Genes assigned to this bin (9):
Duzib205G0353, Duzib084G0694, Duzib133G1088, Duzib205G0481, Duzib147G0194, Duzib068G0745, Duzib187G1892, Duzib138G0462, Duzib084G0465

MapMan bin: Cell wall organisation > cellulose > cellulose synthase complex (CSC) > microtubule-dependent CSC insertion > regulatory protein (CMU)
Identifier: 21.1.1.4.3
Parent bin: Cell wall organisation > cellulose > cellulose synthase complex (CSC) > microtubule-dependent CSC insertion
